Oryza sativa japonica: enzymatic reactions outside pathways, EC 1.13

Source: OryzaCyc

Reactions:
- isoeugenol + dioxygen => vanillin + acetaldehyde (EC 1.13.11.88; RXN-20092)
   enzyme: isoeugenol monooxygenase, encoded by Os08g0364100
- aci-nitroethane + dioxygen + FMNH2 => acetaldehyde + nitrite + H2O + FMN + 2 H+ (EC 1.13.12.16; 2-NITROPROPANE-DIOXYGENASE-RXN)
   enzyme: nitronate monooxygenase, encoded by Os08g0485400
- quercetin + dioxygen => 2-protocatechuoylphloroglucinolcarboxylate + carbon monoxide (EC 1.13.11.24; QUERCETIN-23-DIOXYGENASE-RXN)
   enzyme: quercetin 2,3-dioxygenase, encoded by Os08g0364900, Os03g0845000
- 9-cis-violaxanthin + dioxygen => 2-cis,4-trans-xanthoxin + (3S,5R,6S)-5,6-epoxy-3-hydroxy-5,6-dihydro-12'-apo-β-caroten-12'-al (EC 1.13.11.51; RXN-7974)
   enzyme: 9-cis-epoxycarotenoid dioxygenase, encoded by Os04g0320100, Os12g0617400, Os02g0704000, Os07g0154100, Os12g0435200, Os08g0369800, Os06g0162550, Os04g0131800, Os09g0321200, Os08g0371608, Os03g0645900
- 2-oxoadipate + dioxygen => (R)-2-hydroxyglutarate + CO2 (EC 1.13.11.93; RXN-21282)
   enzyme: 2-oxoadipate dioxygenase/decarboxylase, encoded by Os10g0463800
- S-sulfanylglutathione + dioxygen + H2O => glutathione + sulfite + 2 H+ (EC 1.13.11.18; RXN-13161)
   enzyme: persulfide dioxygenase, encoded by Os01g0667200
- L-dopa + dioxygen => H+ + 4,5-seco-dopa (EC 1.13.11.29; RXN-8460)
   enzyme: stizolobate synthase, encoded by Os01g0878900, Os01g0878800
- dioxygen + homogentisate => H+ + 4-maleyl-acetoacetate (EC 1.13.11.5; HOMOGENTISATE-12-DIOXYGENASE-RXN)
   enzyme: homogentisate 1,2-dioxygenase, encoded by Os06g0103300
- dioxygen + L-cysteine => H+ + 3-sulfino-L-alanine (EC 1.13.11.20; CYSTEINE-DIOXYGENASE-RXN)
   enzyme: cysteine dioxygenase, encoded by Os02g0320000, Os08g0133000, Os08g0133700, Os01g0185500, Os08g0480400, Os03g0654700, Os09g0471000, Os09g0316000, Os03g0655100, Os12g0623600, Os05g0592300, Os04g0151900
- a 9-cis-epoxycarotenoid + dioxygen => 2-cis,4-trans-xanthoxin + a 12'-apo-carotenal (EC 1.13.11.51; RXN-7973)
   enzyme: 9-cis-epoxycarotenoid dioxygenase, encoded by Os04g0320100, Os12g0617400, Os02g0704000, Os07g0154100, Os12g0435200, Os08g0369800, Os06g0162550, Os04g0131800, Os09g0321200, Os08g0371608, Os03g0645900
